MapMan bin: Solute transport > carrier-mediated transport > CDF superfamily > CDF family > manganese cation transporter (Mn-CDF)
Species: Carica papaya
Database: MapMan bin assignment (PLAZA 5.0)
Identifier: 24.2.9.2.2
Parent bin: Solute transport > carrier-mediated transport > CDF superfamily > CDF family

Genes assigned to this bin (4):
Cpa.g.sc1.332, Cpa.g.sc119.95, Cpa.g.sc32.72, Cpa.g.sc32.73
